Sphingolipid metabolism in Glarea lozoyensis ATCC 20868

Class: Lipid metabolism. Proteins placed by automatic annotation (unreviewed entries).

Member: sphingolipid 4-desaturase (EC 1.14.19.17). Genes: GLAREA_08957 (S3DI45)
  an N-acylsphinganine + 2 Fe(II)-[cytochrome b5] + O2 + 2 H(+) = an N-acylsphing-4-enine + 2 Fe(III)-[cytochrome b5] + 2 H2O [RHEA:46544]
Other members. Genes: GLAREA_12423 (S3CZG6), GLAREA_06346 (S3D896)
